Nucleotide Salvage Pathway in Desulfococcus multivorans DSM 2059
Subsystem of EMBL GEMs Desulfococcus multivorans DSM 2059, a genome-scale metabolic model of Desulfococcus multivorans DSM 2059. It holds 76 reactions and 53 genes.
The model file names no subsystems; reactions are grouped by the subsystem or pathway that their identifiers have in BiGG, VMH, KEGG or MetaCyc, so a group may be only a fragment of its pathway.

1. Adenylate kinase, EC 2.7.4.3
   AMP + ATP <=> 2 ADP  (cytosol)
   Genes: WP_020876614.1

2. Adentylate kinase (GTP), EC 2.7.4.4
   AMP + GTP <=> ADP + GDP  (cytosol)
   Genes: WP_020876614.1 or WP_020876827.1

3. ADPribose diphosphatase, EC 3.6.1.13
   ADPribose + H2O => AMP + 2 H+ + Alpha-D-Ribose 5-phosphate  (cytosol)
   Genes: WP_020876668.1 or WP_020878603.1 or WP_020878677.1 or WP_040415710.1 or WP_070962467.1

4. Ap4A synthetase, EC 2.7.7
   2 ATP + H+ => P1,P4-Bis(5'-adenosyl) tetraphosphate + Diphosphate  (cytosol)
   Genes: WP_020878686.1

5. Ap4A hydrolase, EC 3.6.1.41
   P1,P4-Bis(5'-adenosyl) tetraphosphate + H2O => 2 ADP + 2 H+  (cytosol)
   Genes: WP_020876765.1

6. ATP amine hydrolysis (spontaneous), EC 3.5.4.18
   ATP + H+ + H2O => ITP + Ammonium  (cytosol)
   Genes: none (spontaneous)

7. Adentylate kinase (ITP)
   AMP + ITP <=> ADP + IDP  (cytosol)
   Genes: WP_020876614.1

8. Nucleoside triphosphate pyrophosphorylase (itp), EC 3.6.1.8
   H2O + ITP => H+ + IMP + Diphosphate  (cytosol)
   Genes: WP_020876952.1

9. Cytosine deaminase, EC 3.5.4.1
   Cytosine + H+ + H2O => Ammonium + Uracil  (cytosol)
   Genes: WP_020875490.1

10. Deoxyuridine phosphorylase, EC 2.4.2.4
   Deoxyuridine + Phosphate <=> 2-Deoxy-D-ribose 1-phosphate + Uracil  (cytosol)
   Genes: WP_020877984.1 or WP_078081214.1

11. Purine-nucleoside phosphorylase (Deoxyadenosine), EC 2.4.2.1
   Deoxyadenosine + Phosphate <=> 2-Deoxy-D-ribose 1-phosphate + Adenine  (cytosol)
   Genes: WP_020877984.1 or WP_078081214.1

12. Purine-nucleoside phosphorylase (Deoxyguanosine), EC 2.4.2.4
   Deoxyguanosine + Phosphate <=> 2-Deoxy-D-ribose 1-phosphate + Guanine  (cytosol)
   Genes: WP_020877984.1 or WP_078081214.1

13. Purine-nucleoside phosphorylase (Deoxyinosine), EC 2.4.2.4
   Deoxyinosine + Phosphate <=> 2-Deoxy-D-ribose 1-phosphate + Hypoxanthine  (cytosol)
   Genes: WP_020877984.1 or WP_078081214.1

14. Hypoxanthine dehydrogenase, EC 1.17.1.4
   H2O + Hypoxanthine + Nicotinamide adenine dinucleotide => H+ + Nicotinamide adenine dinucleotide - reduced + Xanthine  (cytosol)
   Genes: WP_020876781.1 or WP_052018586.1 or (WP_020877161.1 and WP_020877162.1)

15. Purine-nucleoside phosphorylase (Xanthosine), EC 2.4.2.1
   Phosphate + Xanthosine <=> Alpha-D-Ribose 1-phosphate + Xanthine  (cytosol)
   Genes: WP_020877984.1 or WP_078081214.1

16. Purine-nucleoside phosphorylase (Adenosine), EC 2.4.2.1
   Adenosine + Phosphate <=> Adenine + Alpha-D-Ribose 1-phosphate  (cytosol)
   Genes: WP_020877984.1 or WP_078081214.1

17. Adenine deaminase, EC 3.5.4.2
   Adenine + H+ + H2O => Hypoxanthine + Ammonium  (cytosol)
   Genes: WP_020875270.1 or WP_020876814.1 or WP_020878633.1

18. Hypoxanthine phosphoribosyltransferase (Hypoxanthine), EC 2.4.2.8
   Hypoxanthine + 5-Phospho-alpha-D-ribose 1-diphosphate => IMP + Diphosphate  (cytosol)
   Genes: WP_020877336.1 or WP_020877711.1

19. Purine-nucleoside phosphorylase (Inosine), EC 2.4.2.15
   Inosine + Phosphate <=> Hypoxanthine + Alpha-D-Ribose 1-phosphate  (cytosol)
   Genes: WP_020877984.1 or WP_078081214.1

20. Purine-nucleoside phosphorylase (Guanosine), EC 2.4.2.15
   Guanosine + Phosphate <=> Guanine + Alpha-D-Ribose 1-phosphate  (cytosol)
   Genes: WP_020877984.1 or WP_078081214.1

21. Guanine deaminase, EC 3.5.4.3
   Guanine + H+ + H2O => Ammonium + Xanthine  (cytosol)
   Genes: WP_020877763.1

22. Xanthine dehydrogenase, EC 1.17.1.4
   H2O + Nicotinamide adenine dinucleotide + Xanthine => H+ + Nicotinamide adenine dinucleotide - reduced + Urate  (cytosol)
   Genes: WP_020876781.1 or WP_052018586.1 or (WP_020877161.1 and WP_020877162.1)

23. Xanthine phosphoribosyltransferase, EC 2.4.2.8
   5-Phospho-alpha-D-ribose 1-diphosphate + Xanthine => Diphosphate + Xanthosine 5'-phosphate  (cytosol)
   Genes: WP_020877336.1 or WP_020877711.1

24. Guanine phosphoribosyltransferase, EC 2.4.2.8
   Guanine + 5-Phospho-alpha-D-ribose 1-diphosphate => GMP + Diphosphate  (cytosol)
   Genes: WP_020877336.1 or WP_020877711.1

25. Guanylate kinase (GMP:ATP), EC 2.7.4.8
   ATP + GMP <=> ADP + GDP  (cytosol)
   Genes: WP_020876827.1

26. Adenine phosphoribosyltransferase, EC 2.4.2.8
   Adenine + 5-Phospho-alpha-D-ribose 1-diphosphate => AMP + Diphosphate  (cytosol)
   Genes: WP_020877336.1

27. Uracil phosphoribosyltransferase, EC 2.4.2.9
   5-Phospho-alpha-D-ribose 1-diphosphate + Uracil => Diphosphate + UMP  (cytosol)
   Genes: WP_020875328.1

28. UMP kinase, EC 2.7.4.4
   ATP + UMP <=> ADP + UDP  (cytosol)
   Genes: WP_020875576.1 or WP_020876606.1

29. Cytidylate kinase (CMP), EC 2.7.4.25
   ATP + CMP <=> ADP + CDP  (cytosol)
   Genes: WP_020875793.1

30. Nucleoside-diphosphate kinase (ATP:CDP), EC 2.7.4.6
   ATP + CDP <=> ADP + CTP  (cytosol)
   Genes: WP_020876614.1 or WP_020876865.1

31. Nucleoside triphosphate pyrophosphorylase (ctp), EC 3.6.1.8
   CTP + H2O => CMP + H+ + Diphosphate  (cytosol)
   Genes: WP_020876538.1 or WP_020876952.1

32. Ribonucleoside triphosphate reductase  CTP, EC 1.17.4.2
   CTP + Reduced thioredoxin => DCTP + H2O + Oxidized thioredoxin  (cytosol)
   Genes: WP_020877874.1

33. Nucleoside-diphosphate kinase (ATP:dCDP), EC 2.7.4.6
   ATP + DCDP <=> ADP + DCTP  (cytosol)
   Genes: WP_020876614.1 or WP_020876865.1

34. Nucleoside triphosphate pyrophosphorylase (dctp), EC 3.6.1.65
   DCTP + H2O => DCMP + H+ + Diphosphate  (cytosol)
   Genes: WP_020876538.1 or WP_020876952.1

35. Cytidylate kinase (dCMP), EC 2.7.4.25
   ATP + DCMP <=> ADP + DCDP  (cytosol)
   Genes: WP_020875793.1

36. Pyruvate kinase(4), EC 2.7.1.40
   CDP + H+ + Phosphoenolpyruvate => CTP + Pyruvate  (cytosol)
   Genes: WP_020875050.1

37. Ribonucleoside-diphosphate reductase (CDP), EC 1.17.4.1
   CDP + Reduced thioredoxin => DCDP + H2O + Oxidized thioredoxin  (cytosol)
   Genes: WP_020875714.1 or WP_020875987.1 or WP_020878341.1

38. Deoxyadenosine deaminase, EC 3.5.4.4
   Deoxyadenosine + H+ + H2O => Deoxyinosine + Ammonium  (cytosol)
   Genes: WP_020875270.1

39. Diguanylate cyclase
   2 GTP => 2 Diphosphate + Cyclic diguanosine monophosphate  (cytosol)
   Genes: WP_020876412.1 or WP_020877801.1 or WP_020878250.1 or WP_020878461.1 or WP_040414680.1 or WP_052018592.1 or WP_078081280.1 or WP_078081290.1 or WP_078081316.1

40. Deoxyuridine kinase (ATP:Deoxyuridine), EC 2.7.1.21
   ATP + Deoxyuridine => ADP + DUMP + H+  (cytosol)

41. Thymidylate synthase, EC 2.1.1.45
   DUMP + 5,10-Methylenetetrahydrofolate => 7,8-Dihydrofolate + DTMP  (cytosol)
   Genes: WP_020875363.1 or WP_070962382.1

42. DTMP kinase, EC 2.7.4.9
   ATP + DTMP <=> ADP + DTDP  (cytosol)
   Genes: WP_020878316.1

43. Nucleoside-diphosphate kinase (ATP:dTDP), EC 2.7.4.6
   ATP + DTDP <=> ADP + DTTP  (cytosol)
   Genes: WP_020876614.1 or WP_020876865.1

44. Nucleoside triphosphate pyrophosphorylase (dttp), EC 3.6.1.19
   DTTP + H2O => DTMP + H+ + Diphosphate  (cytosol)
   Genes: WP_020876952.1

45. Uridylate kinase (dUMP), EC 2.7.4.9
   ATP + DUMP <=> ADP + DUDP  (cytosol)
   Genes: WP_020875576.1 or WP_020876606.1 or WP_020878316.1

46. Nucleoside-diphosphate kinase (ATP:dUDP), EC 2.7.4.6
   ATP + DUDP <=> ADP + DUTP  (cytosol)
   Genes: WP_020876614.1 or WP_020876865.1

47. DUTP diphosphatase, EC 3.6.1.23
   DUTP + H2O => DUMP + H+ + Diphosphate  (cytosol)
   Genes: WP_020876952.1 or WP_020877496.1

48. GTP amine hydrolysis (spontaneous)
   GTP + H+ + H2O => Ammonium + XTP  (cytosol)
   Genes: none (spontaneous)

49. Nucleoside triphosphate pyrophosphorylase (xtp), EC 3.6.1.66
   H2O + XTP => H+ + Diphosphate + Xanthosine 5'-phosphate  (cytosol)
   Genes: WP_020875463.1

50. Linear diguanylate phosphodiesterase
   H2O + 5-Phosphoguanylyl(3->5)guanosine => 2 GMP + H+  (cytosol)

51. Nucleoside-diphosphate kinase (ATP:GDP), EC 2.7.4.6
   ATP + GDP <=> ADP + GTP  (cytosol)
   Genes: WP_020876614.1 or WP_020876865.1

52. Nucleoside-diphosphate kinase (ATP:UDP), EC 2.7.4.6
   ATP + UDP <=> ADP + UTP  (cytosol)
   Genes: WP_020876614.1 or WP_020876865.1

53. Nucleoside triphosphate pyrophosphorylase (utp), EC 3.6.1.8
   H2O + UTP => H+ + Diphosphate + UMP  (cytosol)
   Genes: WP_020876952.1

54. Ribonucleoside triphosphate reductase  UTP, EC 1.17.4.2
   Reduced thioredoxin + UTP => DUTP + H2O + Oxidized thioredoxin  (cytosol)
   Genes: WP_020877874.1

55. Nicotinate-nucleotide adenylyltransferase, EC 2.7.7.18
   ATP + H+ + Nicotinate D-ribonucleotide <=> Deamino-NAD+ + Diphosphate  (cytosol)
   Genes: WP_052018515.1

56. 5'-nucleotidase (CMP), EC 3.1.3.91
   CMP + H2O => Cytidine + Phosphate  (cytosol)
   Genes: WP_020878318.1 or WP_040414056.1

57. ATP:cytidine 5'-phosphotransferase, EC 2.7.1.48
   ATP + Cytidine => ADP + CMP + H+  (cytosol)

58. 5'-nucleotidase (AMP), EC 3.1.3.5
   AMP + H2O => Adenosine + Phosphate  (cytosol)
   Genes: WP_020878318.1 or WP_040414056.1

59. Adenosine deaminase, EC 3.5.4.4
   Adenosine + H+ + H2O => Inosine + Ammonium  (cytosol)
   Genes: WP_020875270.1

60. Adenosine kinase, EC 2.7.1.74
   Adenosine + ATP => ADP + AMP + H+  (cytosol)
   Genes: WP_020876614.1

61. Nucleoside triphosphate pyrophosphorylase (gtp), EC 3.6.1.8
   GTP + H2O => GMP + H+ + Diphosphate  (cytosol)
   Genes: WP_020876952.1

62. Nucleoside triphosphate pyrophosphorylase (atp), EC 3.6.1.8
   ATP + H2O => AMP + H+ + Diphosphate  (cytosol)
   Genes: WP_020876952.1

63. Pyruvate kinase(2), EC 2.7.1.40
   H+ + Phosphoenolpyruvate + UDP => Pyruvate + UTP  (cytosol)
   Genes: WP_020875050.1

64. Pyruvate kinase(3), EC 2.7.1.40
   GDP + H+ + Phosphoenolpyruvate => GTP + Pyruvate  (cytosol)
   Genes: WP_020875050.1

65. Ribonucleoside-diphosphate reductase (ADP), EC 1.17.4.1
   ADP + Reduced thioredoxin => DADP + H2O + Oxidized thioredoxin  (cytosol)
   Genes: WP_020875714.1 or WP_020875987.1 or WP_020878341.1

66. Deoxyadenylate kinase, EC 2.7.4.3
   ATP + DAMP <=> ADP + DADP  (cytosol)
   Genes: WP_020876614.1 or WP_078081216.1

67. Nucleoside-diphosphate kinase (ATP:dADP), EC 2.7.4.6
   ATP + DADP <=> ADP + DATP  (cytosol)
   Genes: WP_020876614.1 or WP_020876865.1

68. Nucleoside triphosphate pyrophosphorylase (datp), EC 3.6.1.19
   DATP + H2O => DAMP + H+ + Diphosphate  (cytosol)
   Genes: WP_020876952.1

69. Ribonucleoside-diphosphate reductase (GDP), EC 1.17.4.1
   GDP + Reduced thioredoxin => DGDP + H2O + Oxidized thioredoxin  (cytosol)
   Genes: WP_020875714.1 or WP_020875987.1 or WP_020878341.1

70. Deoxyguanylate kinase (dGMP:ATP), EC 2.7.4.8
   ATP + DGMP <=> ADP + DGDP  (cytosol)
   Genes: WP_020876827.1

71. Nucleoside-diphosphate kinase (ATP:dGDP), EC 2.7.4.6
   ATP + DGDP <=> ADP + DGTP  (cytosol)
   Genes: WP_020876614.1 or WP_020876865.1

72. Nucleoside triphosphate pyrophosphorylase (dgtp), EC 3.6.1.19
   DGTP + H2O => DGMP + H+ + Diphosphate  (cytosol)
   Genes: WP_020876952.1

73. Nucleoside triphosphate tripolyhydrolase, EC 3.1.5.1
   DGTP + H2O => Deoxyguanosine + Inorganic triphosphate  (cytosol)
   Genes: WP_020877735.1

74. Ribonucleoside-diphosphate reductase (UDP), EC 1.17.4.1
   Reduced thioredoxin + UDP => DUDP + H2O + Oxidized thioredoxin  (cytosol)
   Genes: WP_020875714.1 or WP_020875987.1 or WP_020878341.1

75. Ribonucleoside triphosphate reductase  ATP, EC 1.17.4.2
   ATP + Reduced thioredoxin => DATP + H2O + Oxidized thioredoxin  (cytosol)
   Genes: WP_020877874.1

76. Ribonucleoside triphosphate reductase  GTP, EC 1.17.4.2
   GTP + Reduced thioredoxin => DGTP + H2O + Oxidized thioredoxin  (cytosol)
   Genes: WP_020877874.1